# Protein export - Spiroplasma apis
KEGG pathway sapi03060
Organism: Spiroplasma apis (Prokaryotes > Bacteria > Mycoplasmatota > Spiroplasma)
Derived from the reference map by orthology, which does not show that the pathway is active here.
Class: Genetic Information Processing > Folding, sorting and degradation

Genes
  secY (SAPIS_v1c09090): preprotein translocase subunit SecY [K03076]
  secG (SAPIS_v1c00700): preprotein translocase subunit SecG [K03075]
  secDF (SAPIS_v1c04170): bifunctional preprotein translocase subunit SecD/SecF [K12257]
  yidC (SAPIS_v1c09990): inner membrane protein translocase component YidC [K03217]
  secA (SAPIS_v1c00580): preprotein translocase subunit SecA [K03070; EC 7.4.2.8]
  ffh (SAPIS_v1c03160): signal recognition particle protein [K03106; EC 3.6.5.4]
  ftsY (SAPIS_v1c08120): signal recognition particle-docking protein FtsY [K03110]
  lsp (SAPIS_v1c07310): lipoprotein signal peptidase [K03101; EC 3.4.23.36]
